Organism: Pisum sativum
Source: MapMan bin assignment (PLAZA 5.0)

Circadian clock system (34):
Psat0s1537g0040, Psat0s304g0040, Psat0s580g0080, Psat0s607g0080, Psat1g135320, Psat1g216760, Psat2g058720, Psat2g189680, Psat3g000720, Psat3g162880, Psat4g017320, Psat4g049800, Psat4g164080, Psat4g182560, Psat4g192520, Psat5g037560, Psat5g071920, Psat5g128480, Psat5g199360, Psat5g200320, Psat5g217560, Psat6g060680, Psat6g067280, Psat6g099920, Psat6g124840,
Psat6g208200, Psat6g233680, Psat6g243960, Psat7g008680, Psat7g085760, Psat7g098600, Psat7g126680, Psat7g211480, Psat7g221720

TOR (Target Of Rapamycin) signalling (9):
Psat4g229000 Psat4g111280 Psat4g065880 Psat1g195560 Psat0s2687g0160 Psat4g228960 Psat3g122440 Psat4g054760 Psat3g118520

UPR (Unfolded Protein Response) signalling (18):
Psat0s1510g0040, Psat0s1858g0080, Psat0s1940g0120, Psat0s1953g0560, Psat0s2223g0120, Psat0s2223g0160, Psat0s2737g0040, Psat1g017880, Psat1g043400, Psat1g190640, Psat1g198280, Psat2g147920, Psat3g014120, Psat4g104640, Psat4g112640, Psat6g093400, Psat6g154240, Psat7g207000

RAM of Ace2 and Morphogenesis) signalling (14):
Psat6g116520, Psat2g132400, Psat1g064160, Psat1g131720, Psat1g185280, Psat1g175240, Psat5g158360, Psat2g141520, Psat3g056320, Psat1g134080, Psat6g202160, Psat4g003800, Psat6g061440, Psat6g012560

PpGpp (hyperphosphorylated guanylate) signalling (3):
Psat0s2012g0240, Psat3g020360, Psat4g174840

Programmed Cell Death (PCD) system (41):
Psat4g224920, Psat2g176040, Psat4g201600, Psat3g161720, Psat3g083680, Psat4g152560, Psat1g216120, Psat7g113680, Psat7g039480, Psat7g115720, Psat1g216240, Psat7g099040, Psat4g069320, Psat5g036480, Psat3g153240, Psat3g009160, Psat3g208320, Psat4g075160, Psat7g052040, Psat7g229520, Psat0s11g0160, Psat7g091480, Psat3g098960, Psat1g002000, Psat1g216200,
Psat4g201520, Psat4g046640, Psat0s11g0080, Psat1g193360, Psat4g201480, Psat3g112560, Psat6g018800, Psat3g009200, Psat1g019560, Psat4g078920, Psat0s2294g0040, Psat4g152600, Psat5g067160, Psat7g134600, Psat3g155760, Psat7g060840

SnRK1-kinase regulatory system (37):
Psat0s1837g0040, Psat0s2281g0200, Psat0s2406g0160, Psat0s2745g0120, Psat0s2945g0080, Psat0s3238g0040, Psat0s3911g0120, Psat1g002200, Psat1g069760, Psat1g153160, Psat1g155520, Psat1g172880, Psat2g002480, Psat2g050160, Psat2g120160, Psat2g132640, Psat2g174160, Psat3g063120, Psat4g002960, Psat4g018960, Psat4g026200, Psat4g027920, Psat4g058440, Psat4g106720, Psat4g165880,
Psat4g222160, Psat4g222200, Psat5g004120, Psat5g089080, Psat5g137000, Psat5g277920, Psat5g280640, Psat5g299120, Psat6g031480, Psat6g059800, Psat6g206320, Psat7g224720

Rop-GTPase regulatory system (69):
Psat7g222360, Psat1g176080, Psat5g298120, Psat3g044520, Psat6g138360, Psat2g036240, Psat5g039440, Psat6g117840, Psat7g240800, Psat2g160880, Psat5g125480, Psat3g055840, Psat6g169600, Psat4g011040, Psat1g001080, Psat4g011080, Psat7g175960, Psat4g012840, Psat3g108440, Psat1g186120, Psat7g187760, Psat6g006440, Psat4g102000, Psat5g278880, Psat7g076600,
Psat3g133960, Psat7g178240, Psat6g168120, Psat0s3731g0040, Psat5g273720, Psat4g137560, Psat5g110960, Psat6g090680, Psat4g117000, Psat3g056120, Psat5g103800, Psat6g063280, Psat7g250200, Psat3g138480, Psat3g025240, Psat7g117040, Psat1g015600, Psat5g084720, Psat2g144680, Psat1g075840, Psat2g017280, Psat6g104400, Psat0s2786g0040, Psat4g154800, Psat2g081680,
Psat6g215880, Psat5g046000, Psat3g189120, Psat4g005160, Psat4g162840, Psat6g148640, Psat1g044040, Psat5g039560, Psat7g192120, Psat5g277040, Psat6g070440, Psat5g125800, Psat2g066280, Psat3g032280, Psat5g258040, Psat1g043600, Psat2g036960, Psat6g210080, Psat0ss3759g0080

Phosphatidylinositol and inositol phosphate system (84):
Psat0s1344g0040 Psat0s2140g0080 Psat0s27g0040 Psat0s3072g0080 Psat0s3097g0040 Psat0s3469g0080 Psat0s4326g0040 Psat0s523g0040 Psat0s698g0120 Psat0s772g0040 Psat1g023920 Psat1g075200 Psat1g076120 Psat1g124360 Psat1g175160 Psat2g032720 Psat2g033120 Psat2g033200 Psat2g058200 Psat2g058240 Psat2g077520 Psat2g087120 Psat2g104920 Psat2g149280 Psat2g168120
Psat2g170000 Psat2g173840 Psat2g185960 Psat3g002560 Psat3g062880 Psat3g078640 Psat3g128920 Psat3g194960 Psat3g198440 Psat3g203800 Psat4g001280 Psat4g019720 Psat4g019840 Psat4g058160 Psat4g121640 Psat4g142120 Psat4g161400 Psat4g165520 Psat4g166360 Psat4g191680 Psat4g228800 Psat5g008280 Psat5g016160 Psat5g059600 Psat5g078680
Psat5g082520 Psat5g089120 Psat5g128360 Psat5g128400 Psat5g134320 Psat5g222440 Psat6g009400 Psat6g010880 Psat6g046320 Psat6g051800 Psat6g059680 Psat6g075800 Psat6g100640 Psat6g130400 Psat6g175320 Psat6g188520 Psat6g190200 Psat6g206000 Psat6g210960 Psat6g220040 Psat7g008000 Psat7g024400 Psat7g041560 Psat7g045720 Psat7g052840
Psat7g053480 Psat7g061520 Psat7g084120 Psat7g088480 Psat7g119400 Psat7g127800 Psat7g138440 Psat7g225680 Psat7g225720

Pyrophosphate homeostasis (6):
Psat4g218040 Psat4g094600 Psat6g067480 Psat1g212360 Psat3g000640 Psat2g157960

Calcium-dependent signalling (98):
Psat0s14g0160 Psat0s158g0040 Psat0s2281g0080 Psat0s2550g0240 Psat0s3111g0160 Psat0s3821g0040 Psat0s3961g0080 Psat0s3961g0120 Psat0ss2585g0440 Psat1g007000 Psat1g020800 Psat1g033200 Psat1g058800 Psat1g085520 Psat1g087600 Psat1g171960 Psat1g178440 Psat2g000600 Psat2g006480 Psat2g011440 Psat2g020680 Psat2g041920 Psat2g042000 Psat2g125040 Psat2g154520
Psat2g166920 Psat2g175560 Psat2g179360 Psat2g184600 Psat3g028080 Psat3g061360 Psat3g061400 Psat3g077080 Psat3g079400 Psat3g115400 Psat3g116960 Psat3g117320 Psat3g127600 Psat3g153840 Psat3g176000 Psat3g200360 Psat4g005280 Psat4g036960 Psat4g038080 Psat4g041920 Psat4g044280 Psat4g054120 Psat4g064080 Psat4g065400 Psat4g074440
Psat4g090880 Psat4g111520 Psat4g113160 Psat4g122920 Psat4g141880 Psat4g142600 Psat4g189600 Psat4g195360 Psat4g217440 Psat5g003440 Psat5g056280 Psat5g078520 Psat5g084320 Psat5g122280 Psat5g140800 Psat5g166360 Psat5g178920 Psat5g187600 Psat5g257640 Psat6g001200 Psat6g020760 Psat6g035120 Psat6g042120 Psat6g046160 Psat6g049280
Psat6g058640 Psat6g083760 Psat6g086840 Psat6g103200 Psat6g111280 Psat6g114160 Psat6g119720 Psat6g128000 Psat6g128040 Psat6g147040 Psat6g187600 Psat7g002360 Psat7g008120 Psat7g024320 Psat7g024360 Psat7g029080 Psat7g040680 Psat7g084080 Psat7g125000 Psat7g135920 Psat7g178120 Psat7g209840 Psat7g214040

PEB protein-dependent signalling (13):
Psat0s3447g0040 Psat0s4214g0120 Psat1g096760 Psat3g033760 Psat3g090680 Psat3g090720 Psat3g091040 Psat3g206800 Psat3g206880 Psat5g256920 Psat6g013960 Psat7g000240 Psat7g000280

G-protein-dependent signalling (16):
Psat4g168440, Psat5g006200, Psat4g089760, Psat1g134600, Psat5g034360, Psat6g023080, Psat2g139960, Psat0s2465g0080, Psat6g114080, Psat2g164040, Psat1g030000, Psat4g018440, Psat6g021680, Psat6g031800, Psat5g093400, Psat6g097080

MapMan bin: Multi-process regulation
Identifier: 27
Child terms with annotated genes: Multi-process regulation > circadian clock system (34); Multi-process regulation > TOR (Target Of Rapamycin) signalling (9); Multi-process regulation > UPR (Unfolded Protein Response) signalling (18); Multi-process regulation > RAM (Regulation of Ace2 and Morphogenesis) signalling (14); Multi-process regulation > ppGpp (hyperphosphorylated guanylate) signalling (3); Multi-process regulation > Programmed Cell Death (PCD) system (41); Multi-process regulation > SnRK1-kinase regulatory system (37); Multi-process regulation > Rop-GTPase regulatory system (69); Multi-process regulation > phosphatidylinositol and inositol phosphate system (84); Multi-process regulation > pyrophosphate homeostasis (6); Multi-process regulation > calcium-dependent signalling (98); Multi-process regulation > PEB protein-dependent signalling (13); Multi-process regulation > G-protein-dependent signalling (16)
